Poly-(R)-3-hydroxybutanoate biosynthesis in Halococcoides cellulosivorans

Class: Biopolymer metabolism. Proteins placed by automatic annotation (unreviewed entries).

Other members. Genes: HARCEL1_08425 (A0A2R4X1Q2), HARCEL1_08420 (A0A2R4X1T5)
